Organism: Anopheles aquasalis. Proteins placed by automatic annotation (unreviewed entries).

Sub-pathway: D-glyceraldehyde 3-phosphate and glycerone phosphate from D-glucose
Step 1 of 4: hexokinase (EC 2.7.1.1); glucokinase (EC 2.7.1.2); mannokinase (EC 2.7.1.7). Genes: T1EA14
  D-glucose + ATP = D-glucose 6-phosphate + ADP + H(+) [RHEA:17825]
  a D-hexose + ATP = a D-hexose 6-phosphate + ADP + H(+) [RHEA:22740]
  D-fructose + ATP = D-fructose 6-phosphate + ADP + H(+) [RHEA:16125]
  D-mannose + ATP = D-mannose 6-phosphate + ADP + H(+) [RHEA:11028]
Step 2 of 4: glucose-6-phosphate isomerase (EC 5.3.1.9). Genes: pgi (T1E7M3)
  alpha-D-glucose 6-phosphate = beta-D-fructose 6-phosphate [RHEA:11816]
Step 3 of 4: 6-phosphofructokinase (EC 2.7.1.11). Genes: T1DLL9, T1DRW5
  beta-D-fructose 6-phosphate + ATP = beta-D-fructose 1,6-bisphosphate + ADP + H(+) [RHEA:16109]
Step 4 of 4: fructose-bisphosphate aldolase (EC 4.1.2.13). Genes: T1DPE1
  beta-D-fructose 1,6-bisphosphate = D-glyceraldehyde 3-phosphate + dihydroxyacetone phosphate [RHEA:14729]

Sub-pathway: D-glyceraldehyde 3-phosphate from glycerone phosphate
Step 1 of 1: triose-phosphate isomerase (EC 5.3.1.1). Genes: T1DMV1
  D-glyceraldehyde 3-phosphate = dihydroxyacetone phosphate [RHEA:18585]

Sub-pathway: pyruvate from D-glyceraldehyde 3-phosphate
Step 1 of 5: glyceraldehyde-3-phosphate dehydrogenase (phosphorylating) (EC 1.2.1.12); glyceraldehyde-3-phosphate dehydrogenase (NAD(P)(+)) (phosphorylating) (EC 1.2.1.59). Genes: T1E736
  D-glyceraldehyde 3-phosphate + phosphate + NAD(+) = (2R)-3-phospho-glyceroyl phosphate + NADH + H(+) [RHEA:10300]
Step 2 of 5: phosphoglycerate kinase (EC 2.7.2.3). Genes: T1DMZ3
  (2R)-3-phosphoglycerate + ATP = (2R)-3-phospho-glyceroyl phosphate + ADP [RHEA:14801]
Step 5 of 5: pyruvate kinase (EC 2.7.1.40). Genes: T1DN39
  pyruvate + ATP = phosphoenolpyruvate + ADP + H(+) [RHEA:18157]

Not placed at a step:
Other members. Genes: T1E772

Pathway: glycolysis (carbohydrate degradation) in Anopheles aquasalis.
